Coenzyme metabolism > chlorophyll metabolism > chlorophyll catabolism > PAO-phyllobilin pathway > magnesium dechelatase (SGR)
Sequoiadendron giganteum, MapMan bin assignment (PLAZA 5.0)

Identifier: 7.13.2.5.1
Parent bin: Coenzyme metabolism > chlorophyll metabolism > chlorophyll catabolism > PAO-phyllobilin pathway

Genes assigned to this bin (4):
SEGI_06704, SEGI_10909, SEGI_13865, SEGI_19097
